RNA biosynthesis > DNA-dependent RNA polymerase (Pol) complexes > Pol IV catalytic components > subunit 2
Olea europaea, MapMan bin assignment (PLAZA 5.0)

Identifier: 15.1.4.2
Parent bin: RNA biosynthesis > DNA-dependent RNA polymerase (Pol) complexes > Pol IV catalytic components

Genes assigned to this bin (1):
- Oeu019307.1
